A KEGG organism pathway
Organism: Streptomyces bingchenggensis (Prokaryotes > Bacteria > Actinomycetota > Streptomyces)
Projected from a reference pathway through KEGG orthologs, so not all of it need apply to this organism.

Reactions
L-Methionine => S-Adenosyl-L-methionine. Orthophosphate + Diphosphate + S-Adenosyl-L-methionine <=> ATP + L-Methionine + H2O (R00177, EC 2.5.1.6). Catalysed by S-adenosylmethionine synthetase: SBI_02354, SBI_06792.
cis-beta-D-Glucosyl-2-hydroxycinnamate => cis-2-Hydroxycinnamate. cis-beta-D-Glucosyl-2-hydroxycinnamate + H2O <=> cis-2-Hydroxycinnamate + D-Glucose (R04998, EC 3.2.1.21). Catalysed by beta-glucosidase: SBI_03425, SBI_07447, SBI_09785, SBI_09920, SBI_09979, SBI_00278, SBI_08860; beta-glucosidase: bga3 (SBI_00586), bga15 (SBI_09376), bga12 (SBI_06890).

Name of this pathway: Biosynthesis of various plant secondary metabolites - Streptomyces bingchenggensis
KEGG pathway sbh00999
Class: Metabolism > Biosynthesis of other secondary metabolites
